Photobacterium_phosphoreum_S17_bc13_testmultiplegenomes (TheMEMOLab/SalmonMicrobialGenomeAtlas_SMGA): Beta-alanine metabolism
Organism: Photobacterium phosphoreum
3 reactions and 1 gene.

- 4-Aminobutanal + Water + Nicotinamide adenine dinucleotide -> 4-Aminobutanoate + 2 proton + Nicotinamide adenine dinucleotide - reduced in the cytosol. Aminobutyraldehyde Dehydrogenase (EC 1.2.1.-, 1.2.1.19, 1.2.1.3), encoded by Photobacterium_phosphoreum_S17_bc13__testmultiplegenomes.RAST.CDS.3969.
- 4-Aminobutanal + Water + Nicotinamide adenine dinucleotide phosphate <-> 4-Aminobutanoate + 2 proton + Nicotinamide adenine dinucleotide phosphate - reduced in the cytosol. 4-Aminobutyraldehyde:nad[c]+ oxidoreductase, encoded by Photobacterium_phosphoreum_S17_bc13__testmultiplegenomes.RAST.CDS.3969.
- beta-Aminopropion aldehyde + Water + Nicotinamide adenine dinucleotide -> beta-alanine + 2 proton + Nicotinamide adenine dinucleotide - reduced in the cytosol. Beta-Aminopropion Aldehyde:NAD+ Oxidoreductase, encoded by Photobacterium_phosphoreum_S17_bc13__testmultiplegenomes.RAST.CDS.3969.